Tie2 Signaling

Organism: Drosophila melanogaster
Source: Reactome R-DME-210993

Inferred computationally, by protein orthology, from the curated human pathway; names of forms and residue numbers follow that pathway's proteins.

Parent pathway: Cell surface interactions at the vascular wall

PMID: 9764820, 11566266, 11969368, 11191051

Steps, following the curated links (steps without a link are placed after those that make their inputs):

Step 1: Interaction of Tie2 and Grb2
drk(1-217) [cytosol] + ANGPT1:p-5Y,S119-TEK [plasma membrane] => Grb2 bound to Tie2 [plasma membrane]
Where:
  ANGPT1:p-5Y,S119-TEK = complex of p-5Y,S1119-TEK (Ret), Homologues of ANGPT1
  p-5Y,S1119-TEK (Ret): with O4'-phospho-L-tyrosine at 816, O4'-phospho-L-tyrosine at 992, O4'-phospho-L-tyrosine at 1102, O4'-phospho-L-tyrosine at 1108, O-phospho-L-serine at 1119, O4'-phospho-L-tyrosine at 1113
  Homologues of ANGPT1 = any of ANGPT1 (CG5550), ANGPT1 (CG8642), ANGPT1 (CG10359), ANGPT1 (CG31832), ANGPT1 (CG1889), ANGPT1 (CG7668), ANGPT1 (CG6788), ANGPT1 (CG1791)
  Grb2 bound to Tie2 = complex of drk(1-217), ANGPT1:p-5Y,S119-TEK
PMID: 14749497, 7478529, 10521483, 11191051
Next: step 2

Step 2: Interaction of SOS-1 to Tie2 bound Grb2
Grb2 bound to Tie2 [plasma membrane] + Sos [cytosol] => SOS-1 bound to Tie2:Grb2 [plasma membrane]
Where:
  SOS-1 bound to Tie2:Grb2 = complex of Grb2 bound to Tie2, Sos
PMID: 8479541, 7478529, 11191051
Next: step 3
Leads on, in another pathway, to: RAS GEFs promote RAS nucleotide exchange (in RAF/MAP kinase cascade)

Step 3: Sos-mediated nucleotide exchange of Ras (Tie2 receptor:Grb2:Sos)
p21 RAS:GDP [plasma membrane] + GTP [cytosol] => p21 RAS:GTP [plasma membrane] + GDP [cytosol]
Catalysed by: SOS-1 bound to Tie2:Grb2 [plasma membrane], guanyl-nucleotide exchange factor activity (active unit: Sos)
Where:
  p21 RAS:GDP = complex of mature p21 RAS, GDP
  mature p21 RAS = any of S-Farn-Me-PalmS KRAS4A (Ras85D), S-Farn-Me PalmS NRAS (Ras85D), S-Farn-Me-2xPalmS HRAS (Ras85D), S-Farn-Me KRAS4B (Ras85D)
  S-Farn-Me-PalmS KRAS4A (Ras85D): with S-farnesyl-L-cysteine methyl ester at 186, S-palmitoyl-L-cysteine at 180
  S-Farn-Me PalmS NRAS (Ras85D): with S-farnesyl-L-cysteine methyl ester at 186, S-palmitoyl-L-cysteine at 181
  S-Farn-Me-2xPalmS HRAS (Ras85D): with S-farnesyl-L-cysteine methyl ester at 186, S-palmitoyl-L-cysteine at 181, S-palmitoyl-L-cysteine at 184
  S-Farn-Me KRAS4B (Ras85D): with S-farnesyl-L-cysteine methyl ester at 185
  p21 RAS:GTP = complex of mature p21 RAS, GTP
PMID: 9690470, 25371820

Step 4: Interaction of Tie2 with Ang1
Homologues of ANGPT1 [extracellular region] + TEK (Ret) [plasma membrane] => ANGPT1:TEK [plasma membrane]
Where:
  ANGPT1:TEK = complex of Homologues of ANGPT1, TEK (Ret)
PMID: 11566266, 11969368, 11447223, 8980223, 11191051
Next: step 5

Step 5: Dimerization of Tie2/Ang1 complex
2 ANGPT1:TEK => 2xANGPT1:TEK
Location: plasma membrane
Where:
  2xANGPT1:TEK = complex of 2 ANGPT1:TEK
PMID: 14749497, 11080633

Step 6: Interaction of Tie2 and p85 of PI3K
PI3K [cytosol] + ANGPT1:p-5Y,S119-TEK [plasma membrane] => p85 bound to Tie2 [plasma membrane]
Where:
  PI3K = complex of Pi3K92E(1-1070), Pi3K21B(1-724)
  p85 bound to Tie2 = complex of PI3K, ANGPT1:p-5Y,S119-TEK
PMID: 9632797, 10521483

Step 7: Interaction of Tie2 and Shc1
Shc(1-583) [cytosol] + ANGPT1:p-5Y,S119-TEK [plasma membrane] => ANGPT1:p-5Y,S119-TEK:SHC1 [plasma membrane]
Where:
  ANGPT1:p-5Y,S119-TEK:SHC1 = complex of Shc(1-583), ANGPT1:p-5Y,S119-TEK
PMID: 14665640

Step 8: Interaction of Tie2 with Ang2
TEK (Ret) [plasma membrane] + Homologues of ANGPT2 [extracellular region] => ANGPT2:TEK [plasma membrane]
Where:
  Homologues of ANGPT2 = any of ANGPT2 (CG5550), ANGPT2 (CG8642), ANGPT2 (CG10359), ANGPT2 (CG31832), ANGPT2 (CG1889), ANGPT2 (CG7668), ANGPT2 (CG6788), ANGPT2 (CG1791)
  ANGPT2:TEK = complex of TEK (Ret), Homologues of ANGPT2
PMID: 15893672, 16895971

Step 9: Interaction of Tie2 and Dok-2
Dok(1-412) [cytosol] + ANGPT1:p-5Y,S119-TEK [plasma membrane] => Tie2 and Dok-2 complex [plasma membrane]
Where:
  Tie2 and Dok-2 complex = complex of Dok(1-412), ANGPT1:p-5Y,S119-TEK
PMID: 12665569, 11689432, 9764820

Step 10: Interaction of Tie2 and Ang4
TEK (Ret) [plasma membrane] + Homologues of ANGPT4 [extracellular region] => ANGPT4:TEK [plasma membrane]
Where:
  Homologues of ANGPT4 = any of ANGPT4 (CG5550), ANGPT4 (CG8642), ANGPT4 (CG10359), ANGPT4 (CG31832), ANGPT4 (CG1889), ANGPT4 (CG7668), ANGPT4 (CG6788), ANGPT4 (CG1791)
  ANGPT4:TEK = complex of TEK (Ret), Homologues of ANGPT4
PMID: 15284220, 11969368, 10051567

Members (16): CG10359, CG1791, CG1889, CG31832, CG5550, CG6788, CG7668, CG8642, Dok, Pi3K21B, Pi3K92E, Ras85D, Ret, Shc, Sos, drk